Organism: Zea mays HP301
Source: MaizeGDB_E2P2_HP301 E2P2 pathway table (computationally predicted pathway/genome database)

Steps:
1. keto-D-fructose + D-glucopyranose => D-glucono-1,5-lactone + D-sorbitol (EC 1.1.99.28)
   enzyme: glucose-fructose oxidoreductase, encoded by Zm00027ab095270
2. D-glucono-1,5-lactone + H2O => H+ + D-gluconate (EC 3.1.1.17; spontaneous)
3. ATP + D-gluconate => H+ + D-gluconate 6-phosphate + ADP (EC 2.7.1.12)
   enzyme: gluconokinase, encoded by Zm00027ab179970

Genes (2): Zm00027ab095270, Zm00027ab179970

Pathway name: sorbitol biosynthesis II

Identifier: PWY-5530
Pathway class: Sorbitol Biosynthesis
Evidence in the reference record: computational

Summary (from the reference record of this pathway):
Summary from MetaCyc:

Sorbitol (D-glucitol) is a polyol found in many fruits (see D-sorbitol biosynthesis I). It is used commercially as a sweetener, humectant, texturizer, softener, and is a precursor of other products of commercial interest including vitamin C (see L-ascorbate biosynthesis III). It is produced by mainly chemical methods. The Gram-negative, fermentative, α-proteobacterium Zymomonas mobilis has been shown to biosynthesize sorbitol and gluconolactone from glucose and fructose in a one-step enzymatic reaction catalyzed by a unique enzyme, glucose-fructose oxidoreductase. This reaction has potential for the biotechnological production of sorbitol. Reviewed in and [PMID 15304760].

This reaction takes place in the periplasm. Periplasmic glucose and fructose are derived from sucrose in the environment via extracellular levan sucrase (LevU) and sucrase (invertase, InvB) secreted by this organism. Glucose and fructose enter the cell by a facilitated diffusion system. These extracellular enzymes allow Z. mobilis to utilize sucorse from sugar-rich plant saps, or honey as an energy source [PMID 10333527]. Reviewed in and [PMID 15304760].

Glucono-δ-lactone in the periplasm is converted to gluconate by a lactonase. Sorbitol and gluconate are transported into the cytosol via sorbitol and gluconate carriers. Sorbitol is not metabolized further. It accumulates in the cytosol and may serve as an osmoprotectant when the organism grows in environments of high external osmolarity created by high concentrations of sugars, such as in saps from dessicated plants (in [PMID 8002594] and reviewed in ). Gluconate is converted to 6-phosphogluconate, which enters the Entner-Doudoroff pathway, as shown by the pathway link. Pyruvate produced by this pathway, or by subsequent glycolytic reactions (see the pathway link in Entner-Doudoroff shunt) is fermented anaerobically to mainly ethanol and carbon dioxide (see pyruvate fermentation to ethanol II). Reviewed in and [PMID 15304760]. 

Glucose and fructose can also directly enter the cytosol via facilitators and are fermented anaerobically to mainly ethanol and carbon dioxide. Aerobically, acetaldehyde and acetate are also produced. Zymomonas mobilis is a source of biotechnologically produced ethanol (in [PMID 9805385]). Reviewed in and [PMID 15304760].
